Autophagy - animal - Littorina saxatilis
KEGG pathway lsax04140
Organism: Littorina saxatilis (Eukaryotes > Animals > other Protostomes > Mollusks)
Projected from a reference pathway through KEGG orthologs, so not all of it need apply to this organism.
Only part of this genome's gene assignments is listed here.
Class: Cellular Processes > Transport and catabolism

Autophagy (or macroautophagy) is a cellular catabolic pathway involving in protein degradation, organelle turnover, and non-selective breakdown of cytoplasmic components, which is evolutionarily conserved among eukaryotes and exquisitely regulated. This progress initiates with production of the autophagosome, a double-membrane intracellular structure of reticular origin that engulfs cytoplasmic contents and ultimately fuses with lysosomes for cargo degradation. Autophagy is regulated in response to extra- or intracellular stress and signals such as starvation, growth factor deprivation and ER stress. Constitutive level of autophagy plays an important role in cellular homeostasis and maintains quality control of essential cellular components.

Interactions and regulation (reference wiring, genes placed by orthology):
- 138961522 [INS] indirectly activates 138971406 [KRAS]/138981864 [MRAS]/138961472 [RRAS2].
- 138971406 [KRAS]/138981864 [MRAS]/138961472 [RRAS2] indirectly activates 138959389 [PDPK1].
- 138959389 [PDPK1] activates 138952185 [AKT] by phosphorylation.
- 138952185 [AKT] inhibits the complex of 138957689 [TSC2] + 138949227 [TSC1] by phosphorylation.
- The complex of 138957689 [TSC2] + 138949227 [TSC1] inhibits 138947049 [RHEB].
- 138947049 [RHEB] activates the complex of 138960137 [RAPTOR] + 138966450 [DEPTOR] + 138978223 [MTOR] + 138958957 [MLST8].
- The complex of 138960137 [RAPTOR] + 138966450 [DEPTOR] + 138978223 [MTOR] + 138958957 [MLST8] activates 138947374 [IGBP1] and 138975741 [RPS6KB].
- The complex of 138960137 [RAPTOR] + 138966450 [DEPTOR] + 138978223 [MTOR] + 138958957 [MLST8] inhibits 138977119 [ULK1] and 138968919 [ATG13] by phosphorylation.
- 138947374 [IGBP1] activates 138958918 [PPP2C].
- 138958918 [PPP2C] inhibits 138977119 [ULK1] by dephosphorylation.
- 138977119 [ULK1] activates 138953927 [ATG2], 138966045 [RB1CC1], 138968919 [ATG13] and 138959032 [BECN] by phosphorylation.
- 138977119 [ULK1] activates 138953845 [ATG14L].
- 138977119 [ULK1] binds 138971641 [ATG101].
- 138968919 [ATG13] activates 138982046 [ATG9], 138953845 [ATG14L] and 138976589 [VMP1].
- 138968919 [ATG13] binds 138966045 [RB1CC1] and 138971641 [ATG101].
- 138966045 [RB1CC1] activates 138945372 [ATG16L1].
- 138976589 [VMP1] activates 138959032 [BECN].
- 138959032 [BECN] activates 138982846 [NRBF2] and 138981064 [PIK3C3].
- 138982846 [NRBF2] activates 138981064 [PIK3C3].
- 138981064 [PIK3C3] activates 1-Phosphatidyl-D-myo-inositol by phosphorylation.
- 138953845 [ATG14L] activates 138982846 [NRBF2].
- 138953845 [ATG14L] binds 138959032 [BECN].
- 138953927 [ATG2] binds 138958914 [WIPI1_2].
- 138958914 [WIPI1_2] activates 138945372 [ATG16L1].
- 138978145 [PIK3CA_B_D]/138967012 [PIK3R1_2_3] activates Phosphatidylinositol-3,4,5-trisphosphate by phosphorylation.
- Phosphatidylinositol-3,4,5-trisphosphate activates 138959389 [PDPK1].
- 138960393 [PTEN] inhibits Phosphatidylinositol-3,4,5-trisphosphate by dephosphorylation.
- 138946341 [MAP2K1] activates 138975942 [ERK] by phosphorylation.
- 138975942 [ERK] activates the complex of 138957689 [TSC2] + 138949227 [TSC1] by phosphorylation.
- 138966450 [DEPTOR] inhibits 138978223 [MTOR].
- The complex of 138967320 [C9ORF72] + 138948856 [WDR41] activates 138963176 [RAB39B].
- 138963176 [RAB39B] binds GDP.
- 138963176 [RAB39B] binds GTP.
- 138963176 [RAB39B] activates 138969079 [SQSTM1].
- 138979599 [RAB1A] activates 138967320 [C9ORF72].
- 138967320 [C9ORF72] binds 138977119 [ULK1], 138968919 [ATG13] and 138966045 [RB1CC1].
- 138953105 [HIF1A] indirectly activates 138982841 [BNIP3].
- 138982841 [BNIP3] inhibits 138947049 [RHEB] and 138982555 [BCL2L1].
- 138982555 [BCL2L1] inhibits 138959032 [BECN].
- The complex of 138983619 [RRAGA_B] + 138980437 [RRAGC_D] activates the complex of 138960137 [RAPTOR] + 138966450 [DEPTOR] + 138978223 [MTOR] + 138958957 [MLST8].
- 138958957 [MLST8] binds 138978223 [MTOR].
- 138967305 [STK11] activates 138967268 [PRKAA] by phosphorylation.
- 138967268 [PRKAA] activates the complex of 138957689 [TSC2] + 138949227 [TSC1] by phosphorylation.
- 138967268 [PRKAA] inhibits 138960137 [RAPTOR] by phosphorylation.
- 138960137 [RAPTOR] binds 138978223 [MTOR].
- 138975880 [CAMKK2] activates 138967268 [PRKAA] by phosphorylation.
- 138962345 [MAP3K7] activates 138967268 [PRKAA] by phosphorylation.
- 138967688 [PKA] inhibits 138967268 [PRKAA], 138977119 [ULK1] and 138968919 [ATG13] by phosphorylation.
- 138964732 [ITPR1] inhibits 138959032 [BECN].
- 138971126 [TRAF6] activates 138977119 [ULK1] by ubiquitination.
- 138959109 [TP53INP2] activates 138976589 [VMP1].
- 138968251 [SUPT20H] activates 138982046 [ATG9].
- 138948631 [SH3GLB1] activates 138945360 [UVRAG] and 138982046 [ATG9].
- 138945360 [UVRAG] indirectly inhibits 138953845 [ATG14L].
- 138945360 [UVRAG] activates 138983687 [RUBCN] and 138959032 [BECN].
- 138983687 [RUBCN] indirectly inhibits 138981064 [PIK3C3].
- 138959941 [ERN1] indirectly activates 138959177 [JNK].
- 138959177 [JNK] inhibits 138982555 [BCL2L1] by phosphorylation.
- 138948490 [DAPK] activates 138959032 [BECN] by phosphorylation.
- 138968831 [HMGB1] activates 138959032 [BECN].
- 138978462 [PIK3R4] activates 138981064 [PIK3C3].
- 138977042 [MTMR3_4] inhibits 1-Phosphatidyl-1D-myo-inositol 3-phosphate by dephosphorylation.
- 1-Phosphatidyl-1D-myo-inositol 3-phosphate activates 138958914 [WIPI1_2] and 138952951 [ZFYVE1].
- 138964677 [MTMR14] inhibits 1-Phosphatidyl-1D-myo-inositol 3-phosphate by dephosphorylation.
- 138965052 [ATG7] activates 138960316 [ATG12].
- 138960316 [ATG12] binds 138963222 [ATG5].
- 138945372 [ATG16L1] binds the complex of 138963222 [ATG5] + 138960316 [ATG12].
- 138969417 [RAB33B] activates 138945372 [ATG16L1].
- The complex of 138960316 [ATG12] + 138963222 [ATG5] + 138945372 [ATG16L1] activates 138945754 [ATG3].
- 138969079 [SQSTM1]/138958529 [WDFY3] binds 138973252 [RP-L40e]/138953797 [RP-S27Ae].
- 138982315 [YKT6] binds 138975755 [SNAP29].
- 138963960 [EPG5] binds 138964246 [RAB7A].
- 138980595 [VPS11] group (138980595 [VPS11], 138947586 [VPS16], 138970756 [VPS18], 138975708 [VPS33A], 138952058 [VPS39], 138981686 [VPS41]) binds 138964246 [RAB7A].
- 138960373 [GORASP] binds 138983721 [LAMP1_2].

Genes:
- 138981064: phosphatidylinositol 3-kinase [K00914; EC 2.7.1.137]
- 138978145: phosphatidylinositol 4,5-bisphosphate 3-kinase catalytic subunit alpha isoform-like [K00922; EC 2.7.1.153]
- 138960393: phosphatidylinositol-3,4,5-trisphosphate 3-phosphatase and dual-specificity protein phosphatase PTEN [K01110; EC 3.1.3.16, 3.1.3.48, 3.1.3.67]
- 138979384: cathepsin B-like [K01363; EC 3.4.22.1]
- 138947199: procathepsin L-like [K01365; EC 3.4.22.15]
- 138947200: procathepsin L-like [K01365; EC 3.4.22.15]
- 138950871: digestive cysteine proteinase 1-like [K01365; EC 3.4.22.15]
- 138953116: procathepsin L-like [K01365; EC 3.4.22.15]
- 138961613: procathepsin L-like isoform X1 [K01365; EC 3.4.22.15]
- 138961749: procathepsin L-like [K01365; EC 3.4.22.15]
- 138971561: procathepsin L-like isoform X1 [K01365; EC 3.4.22.15]
- 138971562: cathepsin L-like peptidase [K01365; EC 3.4.22.15]
- 138971563: procathepsin L-like [K01365; EC 3.4.22.15]
- 138971566: procathepsin L-like [K01365; EC 3.4.22.15]
- 138970821: lysosomal aspartic protease-like [K01379; EC 3.4.23.5]
- 138967012: phosphatidylinositol 3-kinase regulatory subunit gamma-like isoform X1 [K02649]
- 138973252: ubiquitin-ribosomal protein eL40 fusion protein [K02927]
- 138953797: ubiquitin-ribosomal protein eS31 fusion protein [K02977]
- 138971126: TNF receptor-associated factor 6-like [K03175; EC 2.3.2.27]
- 138967688: protein kinase A [K04345; EC 2.7.11.11]
- 138946341: mitogen-activated protein kinase kinase 1 [K04368; EC 2.7.12.2]
- 138975942: mitogen-activated protein kinase 1/3 [K04371; EC 2.7.11.24]
- 138958918: serine/threonine-protein phosphatase 2A catalytic subunit beta isoform [K04382; EC 3.1.3.16]
- 138962345: mitogen-activated protein kinase kinase kinase 7 [K04427; EC 2.7.11.25]
- 138959177: mitogen-activated protein kinase 8/9/10 (c-Jun N-terminal kinase) [K04440; EC 2.7.11.24]
- 138952185: RAC serine/threonine-protein kinase [K04456; EC 2.7.11.1]
- 138961522: insulin [K04526]
- 138982555: Bcl-2-like 1 (apoptosis regulator Bcl-X) [K04570]
- 138975741: ribosomal protein S6 kinase beta-2-like isoform X1 [K04688; EC 2.7.11.1]
- 138964732: inositol 1,4,5-triphosphate receptor type 1 [K04958]
- 138959389: 3-phosphoinositide dependent protein kinase-1 [K06276; EC 2.7.11.1]
- 138983721: lysosomal-associated membrane protein 1/2 [K06528]
- 138967268: 5'-AMP-activated protein kinase, catalytic alpha subunit [K07198; EC 2.7.11.31]
- 138978223: serine/threonine-protein kinase mTOR [K07203; EC 2.7.11.1]
- 138960137: regulatory associated protein of mTOR [K07204]
- 138949227: tuberous sclerosis 1 [K07206]
- 138957689: tuberous sclerosis 2 [K07207]
- 138947049: Ras homolog enriched in brain [K07208]
- 138967305: serine/threonine-protein kinase 11 [K07298; EC 2.7.11.1]
- 138975880: calcium/calmodulin-dependent protein kinase kinase 2 [K07359; EC 2.7.11.17]
- 138971406: GTPase KRas [K07827]
- 138961472: Ras-related protein R-Ras2 [K07830]
- 138981864: Ras-related protein M-Ras [K07831]
- 138979599: ras-related protein ORAB-1-like [K07874]
- 138964246: Ras-related protein Rab-7A [K07897; EC 3.6.5.2]
- 138969417: Ras-related protein Rab-33B [K07920]
- 138963176: Ras-related protein Rab-39B [K07925]
- 138958957: target of rapamycin complex subunit LST8 [K08266]
- 138953105: hypoxia-inducible factor 1-alpha-like isoform X1 [K08268]
- 138968919: autophagy-related protein 13 [K08331]
- 138978462: phosphoinositide-3-kinase, regulatory subunit 4 [K08333; EC 2.7.11.1]
- 138959032: beclin [K08334]
- 138960316: ubiquitin-like protein ATG12 [K08336]
- 138965052: ubiquitin-like modifier-activating enzyme ATG7 [K08337]
- 138963222: autophagy-related protein 5 [K08339]
- 138945790: cysteine protease ATG4B-like [K08342; EC 3.4.22.-]
- 138967046: cysteine protease ATG4D-like [K08342; EC 3.4.22.-]
- 138945754: ubiquitin-like-conjugating enzyme ATG3 [K08343]
- 138975755: synaptosomal-associated protein 29 [K08509]
- 138982315: synaptobrevin homolog YKT6 [K08516]
- 138948490: death-associated protein kinase [K08803; EC 2.7.11.1]
- 138959941: serine/threonine-protein kinase/endoribonuclease IRE1 [K08852; EC 2.7.11.1, 3.1.26.-]
- 138982996: eukaryotic translation initiation factor 2-alpha kinase 3 [K08860; EC 2.7.11.1]
- 138953160: dual E2 ubiquitin-conjugating enzyme/E3 ubiquitin-protein ligase BIRC6-like isoform X1 [K10586; EC 2.3.2.23]
- 138968831: high mobility group protein B1 [K10802]
- 138948631: endophilin-B1 [K11248]
- 138969079: sequestosome 1 [K14381]
- 138982841: BCL2/adenovirus E1B 19 kDa protein-interacting protein 3 [K15464]
- 138983619: Ras-related GTP-binding protein A/B [K16185]
- 138980437: Ras-related GTP-binding protein C/D [K16186]
- 138953915: eukaryotic translation initiation factor 2-alpha kinase 4 [K16196; EC 2.7.11.1]
- 138966045: RB1-inducible coiled-coil protein 1 [K17589]
- 138952951: zinc finger FYVE domain-containing protein 1 [K17603]
- 138947374: immunoglobulin-binding protein 1 [K17606]
- 138953845: beclin 1-associated autophagy-related key regulator [K17889]
- 138945372: autophagy-related protein 16-1 [K17890]
- 138953927: autophagy-related protein 2 [K17906]
- 138982046: autophagy-related protein 9 [K17907]
- 138958914: autophagy-related protein 18 [K17908]
- 138977042: myotubularin-related protein 3/4 [K18082; EC 3.1.3.48, 3.1.3.64, 3.1.3.95]
- 138964677: myotubularin-related protein 14 [K18086; EC 3.1.3.64, 3.1.3.95]
- 138983687: run domain Beclin-1 interacting and cysteine-rich containing protein [K19330]
- 138971641: autophagy-related protein 101 [K19730]
- 138980595: vacuolar protein sorting-associated protein 11 [K20179]
- 138947586: vacuolar protein sorting-associated protein 16 [K20180]
- 138970756: vacuolar protein sorting-associated protein 18 [K20181]
- 138975708: vacuolar protein sorting-associated protein 33A [K20182]
- 138952058: Vam6/Vps39-like protein vacuolar protein sorting-associated protein 39 [K20183]
- 138981686: vacuolar protein sorting-associated protein 41 [K20184]
- 138966450: DEP domain-containing mTOR-interacting protein [K20402]
- 138968251: transcription factor SPT20 homolog [K21245]
- 138982846: nuclear receptor-binding factor 2 [K21246]
- 138959109: tumor protein p53-inducible nuclear protein 2 [K21247]
- 138976589: vacuole membrane protein 1 [K21248]
- 138945360: UV radiation resistance-associated gene protein [K21249]
- 138977119: serine/threonine-protein kinase ULK1 [K21357; EC 2.7.11.1]
- 138958529: WD repeat and FYVE domain-containing protein 3 [K22262]
- 138967320: guanine nucleotide exchange protein C9orf72 [K23609]
- 138948856: WD repeat-containing protein 41 [K23610]
- 138963960: ectopic P granules protein 5 [K23883]
- 138960373: Golgi reassembly-stacking protein [K26797]
